One subsystem of ecHepG2 (ecModels, ecHepG2), a genome-scale metabolic model of Homo sapiens: 2017 reactions and 152 genes (part 5 of 8).

997. (reversible)
   D-serine [extracellular] + glutamine [cytosol] => D-serine [cytosol] + glutamine [extracellular]
   Genes: SLC3A2

998. (reversible)
   glutamine [extracellular] => glutamine [cytosol]
   Genes: SLC7A2 or SLC7A5 or SLC36A1 or SLC7A1 or SLC43A1 or SLC7A7 or SLC43A2 or SLC3A2

999. HMR_5739
   glutamine [cytosol] + Na+ [extracellular] + proline [extracellular] => glutamine [extracellular] + Na+ [cytosol] + proline [cytosol]
   Genes: SLC7A6

1000. (reversible)
   glutamine [extracellular] + glycine [cytosol] => glutamine [cytosol] + glycine [extracellular]
   Genes: SLC7A5

1001. HMR_5769
   glutamine [cytosol] + Na+ [extracellular] + valine [extracellular] => glutamine [extracellular] + Na+ [cytosol] + valine [cytosol]
   Genes: SLC7A6

1002. (reversible)
   glutamine [extracellular] + serine [cytosol] => glutamine [cytosol] + serine [extracellular]
   Genes: SLC7A5 or SLC3A2

1003. HMR_5784
   glutamine [cytosol] + Na+ [extracellular] + threonine [extracellular] => glutamine [extracellular] + Na+ [cytosol] + threonine [cytosol]
   Genes: SLC7A6 or SLC1A5

1004. (reversible)
   glutamine [extracellular] + methionine [cytosol] => glutamine [cytosol] + methionine [extracellular]
   Genes: SLC7A5

1005. HMR_5799
   glutamine [cytosol] + homoserine [extracellular] + Na+ [extracellular] => glutamine [extracellular] + homoserine [cytosol] + Na+ [cytosol]
   Genes: SLC7A6

1006. (reversible)
   glutamine [extracellular] + tryptophan [cytosol] => glutamine [cytosol] + tryptophan [extracellular]
   Genes: SLC7A5

1007. HMR_5814
   glutamine [cytosol] + isoleucine [extracellular] + Na+ [extracellular] => glutamine [extracellular] + isoleucine [cytosol] + Na+ [cytosol]
   Genes: SLC7A6

1008. (reversible)
   glutamine [extracellular] + phenylalanine [cytosol] => glutamine [cytosol] + phenylalanine [extracellular]
   Genes: SLC7A5

1009. HMR_5909
   glutamine [cytosol] + lysine [extracellular] => glutamine [extracellular] + lysine [cytosol]
   Genes: SLC7A9 or SLC7A6

1010. (reversible)
   glutamine [extracellular] + tyrosine [cytosol] => glutamine [cytosol] + tyrosine [extracellular]
   Genes: SLC7A5

1011. HMR_5941
   glutamine [cytosol] + ornithine [extracellular] => glutamine [extracellular] + ornithine [cytosol]
   Genes: SLC7A9 or SLC7A6

1012. (reversible)
   glutamine [extracellular] + leucine [cytosol] => glutamine [cytosol] + leucine [extracellular]
   Genes: SLC7A5

1013. HMR_5957
   glutamine [cytosol] + histidine [extracellular] => glutamine [extracellular] + histidine [cytosol]
   Genes: SLC7A9 or SLC7A6

1014. (reversible)
   glutamine [extracellular] + proline [cytosol] => glutamine [cytosol] + proline [extracellular]
   Genes: SLC7A5

1015. HMR_5517
   methionine [cytosol] + proline [extracellular] => methionine [extracellular] + proline [cytosol]
   Genes: SLC7A5

1016. HMR_5324
   methionine [extracellular] + Na+ [extracellular] => methionine [cytosol] + Na+ [cytosol]
   Genes: SLC6A14 or SLC38A1 or SLC38A2 or SLC22A5

1017. HMR_5073
   methionine [cytosol] => methionine [extracellular]
   Genes: SLC7A2 or SLC7A5 or SLC36A1 or SLC7A1 or SLC43A1 or SLC7A7 or SLC43A2 or SLC3A2

1018. HMR_5516
   leucine [cytosol] + methionine [extracellular] => leucine [extracellular] + methionine [cytosol]
   Genes: SLC7A5 or SLC3A2

1019. HMR_5561
   homoserine [cytosol] + leucine [extracellular] => homoserine [extracellular] + leucine [cytosol]
   Genes: SLC7A5

1020. HMR_5800
   homoserine [extracellular] + Na+ [extracellular] + serine [cytosol] => homoserine [cytosol] + Na+ [cytosol] + serine [extracellular]
   Genes: SLC7A6

1021. HMR_5510
   homoserine [cytosol] + serine [extracellular] => homoserine [extracellular] + serine [cytosol]
   Genes: SLC7A5

1022. HMR_5801
   homoserine [extracellular] + methionine [cytosol] + Na+ [extracellular] => homoserine [cytosol] + methionine [extracellular] + Na+ [cytosol]
   Genes: SLC7A6

1023. HMR_5521
   homoserine [cytosol] + methionine [extracellular] => homoserine [extracellular] + methionine [cytosol]
   Genes: SLC7A5

1024. HMR_5802
   homoserine [extracellular] + Na+ [extracellular] + tryptophan [cytosol] => homoserine [cytosol] + Na+ [cytosol] + tryptophan [extracellular]
   Genes: SLC7A6

1025. HMR_5531
   homoserine [cytosol] + tryptophan [extracellular] => homoserine [extracellular] + tryptophan [cytosol]
   Genes: SLC7A5 or ABCA1

1026. HMR_5803
   homoserine [extracellular] + Na+ [extracellular] + phenylalanine [cytosol] => homoserine [cytosol] + Na+ [cytosol] + phenylalanine [extracellular]
   Genes: SLC7A6

1027. HMR_5540
   homoserine [cytosol] + phenylalanine [extracellular] => homoserine [extracellular] + phenylalanine [cytosol]
   Genes: SLC7A5 or ABCA1

1028. HMR_5804
   homoserine [extracellular] + Na+ [extracellular] + tyrosine [cytosol] => homoserine [cytosol] + Na+ [cytosol] + tyrosine [extracellular]
   Genes: SLC7A6

1029. HMR_5548
   homoserine [cytosol] + tyrosine [extracellular] => homoserine [extracellular] + tyrosine [cytosol]
   Genes: SLC7A5

1030. HMR_5806
   homoserine [extracellular] + leucine [cytosol] + Na+ [extracellular] => homoserine [cytosol] + leucine [extracellular] + Na+ [cytosol]
   Genes: SLC7A6

1031. HMR_5566
   homoserine [cytosol] + proline [extracellular] => homoserine [extracellular] + proline [cytosol]
   Genes: SLC7A5

1032. HMR_5807
   homoserine [extracellular] + Na+ [extracellular] + proline [cytosol] => homoserine [cytosol] + Na+ [cytosol] + proline [extracellular]
   Genes: SLC7A6

1033. HMR_5573
   homoserine [cytosol] + valine [extracellular] => homoserine [extracellular] + valine [cytosol]
   Genes: SLC7A5

1034. HMR_5809
   homoserine [extracellular] + Na+ [extracellular] + valine [cytosol] => homoserine [cytosol] + Na+ [cytosol] + valine [extracellular]
   Genes: SLC7A6

1035. HMR_5575
   homoserine [cytosol] + threonine [extracellular] => homoserine [extracellular] + threonine [cytosol]
   Genes: SLC7A5

1036. HMR_5810
   homoserine [extracellular] + Na+ [extracellular] + threonine [cytosol] => homoserine [cytosol] + Na+ [cytosol] + threonine [extracellular]
   Genes: SLC7A6

1037. HMR_5577
   homoserine [cytosol] + isoleucine [extracellular] => homoserine [extracellular] + isoleucine [cytosol]
   Genes: SLC7A5

1038. HMR_5811
   homoserine [extracellular] + isoleucine [cytosol] + Na+ [extracellular] => homoserine [cytosol] + isoleucine [extracellular] + Na+ [cytosol]
   Genes: SLC7A6

1039. HMR_5645
   homoserine [cytosol] + Na+ [extracellular] + serine [extracellular] => homoserine [extracellular] + Na+ [cytosol] + serine [cytosol]
   Genes: SLC7A6 or SLC7A5

1040. HMR_5897
   homoserine [extracellular] + lysine [cytosol] + Na+ [extracellular] => homoserine [cytosol] + lysine [extracellular] + Na+ [cytosol]
   Genes: SLC7A6

1041. HMR_5660
   homoserine [cytosol] + methionine [extracellular] + Na+ [extracellular] => homoserine [extracellular] + methionine [cytosol] + Na+ [cytosol]
   Genes: SLC7A6 or SLC7A5

1042. HMR_5899
   homoserine [extracellular] + Na+ [extracellular] + ornithine [cytosol] => homoserine [cytosol] + Na+ [cytosol] + ornithine [extracellular]
   Genes: SLC7A6

1043. HMR_5675
   homoserine [cytosol] + Na+ [extracellular] + tryptophan [extracellular] => homoserine [extracellular] + Na+ [cytosol] + tryptophan [cytosol]
   Genes: SLC7A6 or SLC7A5

1044. HMR_5900
   histidine [cytosol] + homoserine [extracellular] + Na+ [extracellular] => histidine [extracellular] + homoserine [cytosol] + Na+ [cytosol]
   Genes: SLC7A6

1045. HMR_5955
   glycine [cytosol] + histidine [extracellular] => glycine [extracellular] + histidine [cytosol]
   Genes: SLC7A9 or SLC7A6

1046. HMR_9606
   glycine [extracellular] + H+ [cytosol] + Na+ [extracellular] => glycine [cytosol] + H+ [extracellular] + Na+ [cytosol]
   Genes: SLC38A5

1047. HMR_5812
   glycine [cytosol] + isoleucine [extracellular] + Na+ [extracellular] => glycine [extracellular] + isoleucine [cytosol] + Na+ [cytosol]
   Genes: SLC7A6

1048. HMR_9616
   chloride [extracellular] + glycine [extracellular] + Na+ [extracellular] => chloride [cytosol] + glycine [cytosol] + Na+ [cytosol]
   Genes: SLC6A9

1049. HMR_5907
   glycine [cytosol] + lysine [extracellular] => glycine [extracellular] + lysine [cytosol]
   Genes: SLC7A9 or SLC7A6

1050. (reversible)
   glycine [extracellular] + serine [cytosol] => glycine [cytosol] + serine [extracellular]
   Genes: SLC7A5 or SLC3A2

1051. HMR_5939
   glycine [cytosol] + ornithine [extracellular] => glycine [extracellular] + ornithine [cytosol]
   Genes: SLC7A9 or SLC7A6

1052. (reversible)
   glycine [extracellular] + methionine [cytosol] => glycine [cytosol] + methionine [extracellular]
   Genes: SLC7A5

1053. (reversible)
   D-alanine [extracellular] + glycine [cytosol] => D-alanine [cytosol] + glycine [extracellular]
   Genes: SLC3A2

1054. (reversible)
   glycine [extracellular] + tryptophan [cytosol] => glycine [cytosol] + tryptophan [extracellular]
   Genes: SLC7A5

1055. (reversible)
   D-serine [extracellular] + glycine [cytosol] => D-serine [cytosol] + glycine [extracellular]
   Genes: SLC3A2

1056. (reversible)
   glycine [extracellular] + phenylalanine [cytosol] => glycine [cytosol] + phenylalanine [extracellular]
   Genes: SLC7A5

1057. HMR_5319
   Na+ [extracellular] + phenylalanine [extracellular] => Na+ [cytosol] + phenylalanine [cytosol]
   Genes: SLC7A2 or SLC6A14 or SLC38A1 or SLC38A2 or SLC7A1

1058. HMR_5082
   phenylalanine [cytosol] => phenylalanine [extracellular]
   Genes: SLC7A2 or SLC7A5 or SLC16A10 or SLC36A1 or SLC7A1 or SLC43A1 or SLC7A7 or SLC43A2 or SLC3A2

1059. HMR_5513
   methionine [cytosol] + phenylalanine [extracellular] => methionine [extracellular] + phenylalanine [cytosol]
   Genes: SLC7A5

1060. HMR_5522
   isoleucine [cytosol] + methionine [extracellular] => isoleucine [extracellular] + methionine [cytosol]
   Genes: SLC7A5

1061. HMR_5316
   isoleucine [extracellular] + Na+ [extracellular] => isoleucine [cytosol] + Na+ [cytosol]
   Genes: SLC6A14

1062. HMR_5092
   isoleucine [cytosol] => isoleucine [extracellular]
   Genes: SLC7A2 or SLC7A5 or SLC36A1 or SLC7A1 or SLC43A1 or SLC7A7 or SLC43A2 or SLC3A2

1063. HMR_5815
   isoleucine [extracellular] + Na+ [extracellular] + serine [cytosol] => isoleucine [cytosol] + Na+ [cytosol] + serine [extracellular]
   Genes: SLC7A6

1064. HMR_5511
   isoleucine [cytosol] + serine [extracellular] => isoleucine [extracellular] + serine [cytosol]
   Genes: SLC7A5

1065. HMR_5816
   isoleucine [extracellular] + methionine [cytosol] + Na+ [extracellular] => isoleucine [cytosol] + methionine [extracellular] + Na+ [cytosol]
   Genes: SLC7A6

1066. HMR_5532
   isoleucine [cytosol] + tryptophan [extracellular] => isoleucine [extracellular] + tryptophan [cytosol]
   Genes: SLC7A5 or ABCA1

1067. HMR_5817
   isoleucine [extracellular] + Na+ [extracellular] + tryptophan [cytosol] => isoleucine [cytosol] + Na+ [cytosol] + tryptophan [extracellular]
   Genes: SLC7A6

1068. HMR_5541
   isoleucine [cytosol] + phenylalanine [extracellular] => isoleucine [extracellular] + phenylalanine [cytosol]
   Genes: SLC7A5 or ABCA1

1069. HMR_5818
   isoleucine [extracellular] + Na+ [extracellular] + phenylalanine [cytosol] => isoleucine [cytosol] + Na+ [cytosol] + phenylalanine [extracellular]
   Genes: SLC7A6

1070. HMR_5549
   isoleucine [cytosol] + tyrosine [extracellular] => isoleucine [extracellular] + tyrosine [cytosol]
   Genes: SLC7A5

1071. HMR_5819
   isoleucine [extracellular] + Na+ [extracellular] + tyrosine [cytosol] => isoleucine [cytosol] + Na+ [cytosol] + tyrosine [extracellular]
   Genes: SLC7A6

1072. HMR_5562
   isoleucine [cytosol] + leucine [extracellular] => isoleucine [extracellular] + leucine [cytosol]
   Genes: SLC7A5

1073. HMR_5821
   isoleucine [extracellular] + leucine [cytosol] + Na+ [extracellular] => isoleucine [cytosol] + leucine [extracellular] + Na+ [cytosol]
   Genes: SLC7A6

1074. HMR_5567
   isoleucine [cytosol] + proline [extracellular] => isoleucine [extracellular] + proline [cytosol]
   Genes: SLC7A5

1075. HMR_5822
   isoleucine [extracellular] + Na+ [extracellular] + proline [cytosol] => isoleucine [cytosol] + Na+ [cytosol] + proline [extracellular]
   Genes: SLC7A6

1076. HMR_5574
   isoleucine [cytosol] + valine [extracellular] => isoleucine [extracellular] + valine [cytosol]
   Genes: SLC7A5

1077. HMR_5824
   isoleucine [extracellular] + Na+ [extracellular] + valine [cytosol] => isoleucine [cytosol] + Na+ [cytosol] + valine [extracellular]
   Genes: SLC7A6

1078. HMR_5576
   isoleucine [cytosol] + threonine [extracellular] => isoleucine [extracellular] + threonine [cytosol]
   Genes: SLC7A5

1079. HMR_5825
   isoleucine [extracellular] + Na+ [extracellular] + threonine [cytosol] => isoleucine [cytosol] + Na+ [cytosol] + threonine [extracellular]
   Genes: SLC7A6

1080. HMR_5646
   isoleucine [cytosol] + Na+ [extracellular] + serine [extracellular] => isoleucine [extracellular] + Na+ [cytosol] + serine [cytosol]
   Genes: SLC7A6 or SLC7A5

1081. HMR_5826
   homoserine [cytosol] + isoleucine [extracellular] + Na+ [extracellular] => homoserine [extracellular] + isoleucine [cytosol] + Na+ [cytosol]
   Genes: SLC7A6

1082. HMR_5901
   citrulline [cytosol] + homoserine [extracellular] + Na+ [extracellular] => citrulline [extracellular] + homoserine [cytosol] + Na+ [cytosol]
   Genes: SLC7A6

1083. HMR_5983
   citrulline [extracellular] + valine [cytosol] => citrulline [cytosol] + valine [extracellular]
   Genes: SLC7A9 or SLC7A6

1084. HMR_5876
   citrulline [cytosol] + leucine [extracellular] + Na+ [extracellular] => citrulline [extracellular] + leucine [cytosol] + Na+ [cytosol]
   Genes: SLC7A6

1085. HMR_5984
   citrulline [extracellular] + threonine [cytosol] => citrulline [cytosol] + threonine [extracellular]
   Genes: SLC7A9 or SLC7A6

1086. HMR_5881
   citrulline [cytosol] + Na+ [extracellular] + proline [extracellular] => citrulline [extracellular] + Na+ [cytosol] + proline [cytosol]
   Genes: SLC7A6

1087. HMR_5985
   citrulline [extracellular] + homoserine [cytosol] => citrulline [cytosol] + homoserine [extracellular]
   Genes: SLC7A9 or SLC7A6

1088. HMR_5891
   citrulline [cytosol] + Na+ [extracellular] + valine [extracellular] => citrulline [extracellular] + Na+ [cytosol] + valine [cytosol]
   Genes: SLC7A6

1089. HMR_5986
   citrulline [extracellular] + isoleucine [cytosol] => citrulline [cytosol] + isoleucine [extracellular]
   Genes: SLC7A9 or SLC7A6

1090. HMR_5896
   citrulline [cytosol] + Na+ [extracellular] + threonine [extracellular] => citrulline [extracellular] + Na+ [cytosol] + threonine [cytosol]
   Genes: SLC7A6

1091. (reversible)
   citrulline [extracellular] => citrulline [cytosol]
   Genes: SLC7A2

1092. HMR_5906
   citrulline [cytosol] + isoleucine [extracellular] + Na+ [extracellular] => citrulline [extracellular] + isoleucine [cytosol] + Na+ [cytosol]
   Genes: SLC7A6

1093. (reversible)
   citrulline [extracellular] + lysine [cytosol] => citrulline [cytosol] + lysine [extracellular]
   Genes: SLC7A6 or SLC7A5

1094. (reversible)
   arginine [extracellular] + citrulline [cytosol] => arginine [cytosol] + citrulline [extracellular]
   Genes: SLC7A6 or SLC7A5

1095. (reversible)
   citrulline [extracellular] + histidine [cytosol] => citrulline [cytosol] + histidine [extracellular]
   Genes: SLC7A6 or SLC7A5

1096. HMR_5958
   histidine [extracellular] + serine [cytosol] => histidine [cytosol] + serine [extracellular]
   Genes: SLC7A9 or SLC7A6

1097. HMR_5585
   histidine [cytosol] + ornithine [extracellular] => histidine [extracellular] + ornithine [cytosol]
   Genes: SLC7A6 or SLC7A5

1098. HMR_5959
   histidine [extracellular] + methionine [cytosol] => histidine [cytosol] + methionine [extracellular]
   Genes: SLC7A9 or SLC7A6

1099. HMR_5845
   histidine [cytosol] + Na+ [extracellular] + serine [extracellular] => histidine [extracellular] + Na+ [cytosol] + serine [cytosol]
   Genes: SLC7A6

1100. HMR_5960
   histidine [extracellular] + tryptophan [cytosol] => histidine [cytosol] + tryptophan [extracellular]
   Genes: SLC7A9 or SLC7A6

1101. HMR_5850
   histidine [cytosol] + methionine [extracellular] + Na+ [extracellular] => histidine [extracellular] + methionine [cytosol] + Na+ [cytosol]
   Genes: SLC7A6

1102. HMR_5961
   histidine [extracellular] + phenylalanine [cytosol] => histidine [cytosol] + phenylalanine [extracellular]
   Genes: SLC7A9 or SLC7A6

1103. HMR_5855
   histidine [cytosol] + Na+ [extracellular] + tryptophan [extracellular] => histidine [extracellular] + Na+ [cytosol] + tryptophan [cytosol]
   Genes: SLC7A6

1104. HMR_5962
   histidine [extracellular] + tyrosine [cytosol] => histidine [cytosol] + tyrosine [extracellular]
   Genes: SLC7A9 or SLC7A6

1105. HMR_5860
   histidine [cytosol] + Na+ [extracellular] + phenylalanine [extracellular] => histidine [extracellular] + Na+ [cytosol] + phenylalanine [cytosol]
   Genes: SLC7A6

1106. HMR_5964
   histidine [extracellular] + leucine [cytosol] => histidine [cytosol] + leucine [extracellular]
   Genes: SLC7A9 or SLC7A6

1107. HMR_5865
   histidine [cytosol] + Na+ [extracellular] + tyrosine [extracellular] => histidine [extracellular] + Na+ [cytosol] + tyrosine [cytosol]
   Genes: SLC7A6

1108. HMR_5965
   histidine [extracellular] + proline [cytosol] => histidine [cytosol] + proline [extracellular]
   Genes: SLC7A9 or SLC7A6

1109. HMR_5875
   histidine [cytosol] + leucine [extracellular] + Na+ [extracellular] => histidine [extracellular] + leucine [cytosol] + Na+ [cytosol]
   Genes: SLC7A6

1110. HMR_5967
   histidine [extracellular] + valine [cytosol] => histidine [cytosol] + valine [extracellular]
   Genes: SLC7A9 or SLC7A6

1111. HMR_5880
   histidine [cytosol] + Na+ [extracellular] + proline [extracellular] => histidine [extracellular] + Na+ [cytosol] + proline [cytosol]
   Genes: SLC7A6

1112. HMR_5968
   histidine [extracellular] + threonine [cytosol] => histidine [cytosol] + threonine [extracellular]
   Genes: SLC7A9 or SLC7A6

1113. HMR_5890
   histidine [cytosol] + Na+ [extracellular] + valine [extracellular] => histidine [extracellular] + Na+ [cytosol] + valine [cytosol]
   Genes: SLC7A6

1114. HMR_5969
   histidine [extracellular] + homoserine [cytosol] => histidine [cytosol] + homoserine [extracellular]
   Genes: SLC7A9 or SLC7A6

1115. HMR_5895
   histidine [cytosol] + Na+ [extracellular] + threonine [extracellular] => histidine [extracellular] + Na+ [cytosol] + threonine [cytosol]
   Genes: SLC7A6

1116. HMR_5970
   histidine [extracellular] + isoleucine [cytosol] => histidine [cytosol] + isoleucine [extracellular]
   Genes: SLC7A9 or SLC7A6

1117. HMR_5905
   histidine [cytosol] + isoleucine [extracellular] + Na+ [extracellular] => histidine [extracellular] + isoleucine [cytosol] + Na+ [cytosol]
   Genes: SLC7A6

1118. HMR_6384
   H+ [cytosol] + histidine [extracellular] + Na+ [extracellular] => H+ [extracellular] + histidine [cytosol] + Na+ [cytosol]
   Genes: SLC38A5 or SLC6A14 or SLC38A2

1119. (reversible)
   arginine [extracellular] + histidine [cytosol] => arginine [cytosol] + histidine [extracellular]
   Genes: SLC7A6 or SLC7A5

1120. HMR 9593
   chloride [extracellular] + histidine [extracellular] + 2 Na+ [extracellular] => chloride [cytosol] + histidine [cytosol] + 2 Na+ [cytosol]
   Genes: SLC6A14 or SLC6A9

1121. (reversible)
   histidine [extracellular] => histidine [cytosol]
   Genes: SLC7A2 or SLC7A5 or SLC36A1 or SLC7A1 or SLC43A1 or SLC7A7 or SLC43A2 or SLC3A2

1122. (reversible)
   histidine [extracellular] + lysine [cytosol] => histidine [cytosol] + lysine [extracellular]
   Genes: SLC7A6 or SLC7A5

1123. HMR_5910
   lysine [extracellular] + serine [cytosol] => lysine [cytosol] + serine [extracellular]
   Genes: SLC7A9 or SLC7A6

1124. HMR_5842
   lysine [cytosol] + Na+ [extracellular] + serine [extracellular] => lysine [extracellular] + Na+ [cytosol] + serine [cytosol]
   Genes: SLC7A6 or SLC7A7

1125. HMR_5911
   lysine [extracellular] + methionine [cytosol] => lysine [cytosol] + methionine [extracellular]
   Genes: SLC7A9 or SLC7A6

1126. HMR_5847
   lysine [cytosol] + methionine [extracellular] + Na+ [extracellular] => lysine [extracellular] + methionine [cytosol] + Na+ [cytosol]
   Genes: SLC7A6

1127. HMR_5912
   lysine [extracellular] + tryptophan [cytosol] => lysine [cytosol] + tryptophan [extracellular]
   Genes: SLC7A9 or SLC7A6

1128. HMR_5852
   lysine [cytosol] + Na+ [extracellular] + tryptophan [extracellular] => lysine [extracellular] + Na+ [cytosol] + tryptophan [cytosol]
   Genes: SLC7A6

1129. HMR_5913
   lysine [extracellular] + phenylalanine [cytosol] => lysine [cytosol] + phenylalanine [extracellular]
   Genes: SLC7A9 or SLC7A6

1130. HMR_5857
   lysine [cytosol] + Na+ [extracellular] + phenylalanine [extracellular] => lysine [extracellular] + Na+ [cytosol] + phenylalanine [cytosol]
   Genes: SLC7A6

1131. HMR_5914
   lysine [extracellular] + tyrosine [cytosol] => lysine [cytosol] + tyrosine [extracellular]
   Genes: SLC7A9 or SLC7A6

1132. HMR_5862
   lysine [cytosol] + Na+ [extracellular] + tyrosine [extracellular] => lysine [extracellular] + Na+ [cytosol] + tyrosine [cytosol]
   Genes: SLC7A6

1133. HMR_5916
   leucine [cytosol] + lysine [extracellular] => leucine [extracellular] + lysine [cytosol]
   Genes: SLC7A9 or SLC7A6

1134. HMR_5725
   leucine [extracellular] + Na+ [extracellular] + serine [cytosol] => leucine [cytosol] + Na+ [cytosol] + serine [extracellular]
   Genes: SLC7A6

1135. HMR_5505
   leucine [cytosol] + serine [extracellular] => leucine [extracellular] + serine [cytosol]
   Genes: SLC7A5

1136. HMR_5726
   leucine [extracellular] + methionine [cytosol] + Na+ [extracellular] => leucine [cytosol] + methionine [extracellular] + Na+ [cytosol]
   Genes: SLC7A6

1137. HMR_5526
   leucine [cytosol] + tryptophan [extracellular] => leucine [extracellular] + tryptophan [cytosol]
   Genes: SLC7A5

1138. HMR_5727
   leucine [extracellular] + Na+ [extracellular] + tryptophan [cytosol] => leucine [cytosol] + Na+ [cytosol] + tryptophan [extracellular]
   Genes: SLC7A6

1139. HMR_5535
   leucine [cytosol] + phenylalanine [extracellular] => leucine [extracellular] + phenylalanine [cytosol]
   Genes: SLC7A5 or ABCA1

1140. HMR_5728
   leucine [extracellular] + Na+ [extracellular] + phenylalanine [cytosol] => leucine [cytosol] + Na+ [cytosol] + phenylalanine [extracellular]
   Genes: SLC7A6

1141. HMR_5543
   leucine [cytosol] + tyrosine [extracellular] => leucine [extracellular] + tyrosine [cytosol]
   Genes: SLC7A5

1142. HMR_5729
   leucine [extracellular] + Na+ [extracellular] + tyrosine [cytosol] => leucine [cytosol] + Na+ [cytosol] + tyrosine [extracellular]
   Genes: SLC7A6

1143. HMR_5557
   leucine [cytosol] + proline [extracellular] => leucine [extracellular] + proline [cytosol]
   Genes: SLC7A5

1144. HMR_5731
   leucine [extracellular] + Na+ [extracellular] + proline [cytosol] => leucine [cytosol] + Na+ [cytosol] + proline [extracellular]
   Genes: SLC7A6

1145. HMR_5559
   leucine [cytosol] + valine [extracellular] => leucine [extracellular] + valine [cytosol]
   Genes: SLC7A5

1146. HMR_5733
   leucine [extracellular] + Na+ [extracellular] + valine [cytosol] => leucine [cytosol] + Na+ [cytosol] + valine [extracellular]
   Genes: SLC7A6

1147. HMR_5560
   leucine [cytosol] + threonine [extracellular] => leucine [extracellular] + threonine [cytosol]
   Genes: SLC7A5

1148. HMR_5734
   leucine [extracellular] + Na+ [extracellular] + threonine [cytosol] => leucine [cytosol] + Na+ [cytosol] + threonine [extracellular]
   Genes: SLC7A6

1149. HMR_5640
   leucine [cytosol] + Na+ [extracellular] + serine [extracellular] => leucine [extracellular] + Na+ [cytosol] + serine [cytosol]
   Genes: SLC7A6 or SLC7A5

1150. HMR_5735
   homoserine [cytosol] + leucine [extracellular] + Na+ [extracellular] => homoserine [extracellular] + leucine [cytosol] + Na+ [cytosol]
   Genes: SLC7A6

1151. HMR_6379
   homoserine [extracellular] + Na+ [extracellular] => homoserine [cytosol] + Na+ [cytosol]
   Genes: SLC7A2 or SLC7A1

1152. HMR_5690
   homoserine [cytosol] + Na+ [extracellular] + phenylalanine [extracellular] => homoserine [extracellular] + Na+ [cytosol] + phenylalanine [cytosol]
   Genes: SLC7A6

1153. HMR_6383
   H+ [cytosol] + homoserine [extracellular] + Na+ [extracellular] => H+ [extracellular] + homoserine [cytosol] + Na+ [cytosol]
   Genes: SLC7A2 or SLC7A1

1154. HMR_5705
   homoserine [cytosol] + Na+ [extracellular] + tyrosine [extracellular] => homoserine [extracellular] + Na+ [cytosol] + tyrosine [cytosol]
   Genes: SLC7A6

1155. (reversible)
   homoserine [extracellular] + serine [cytosol] => homoserine [cytosol] + serine [extracellular]
   Genes: SLC7A5

1156. HMR_5750
   homoserine [cytosol] + Na+ [extracellular] + proline [extracellular] => homoserine [extracellular] + Na+ [cytosol] + proline [cytosol]
   Genes: SLC7A6

1157. (reversible)
   homoserine [extracellular] + methionine [cytosol] => homoserine [cytosol] + methionine [extracellular]
   Genes: SLC7A5

1158. HMR_5780
   homoserine [cytosol] + Na+ [extracellular] + valine [extracellular] => homoserine [extracellular] + Na+ [cytosol] + valine [cytosol]
   Genes: SLC7A6

1159. (reversible)
   homoserine [extracellular] + tryptophan [cytosol] => homoserine [cytosol] + tryptophan [extracellular]
   Genes: SLC7A5 or ABCA1

1160. HMR_5795
   homoserine [cytosol] + Na+ [extracellular] + threonine [extracellular] => homoserine [extracellular] + Na+ [cytosol] + threonine [cytosol]
   Genes: SLC7A6

1161. (reversible)
   homoserine [extracellular] + phenylalanine [cytosol] => homoserine [cytosol] + phenylalanine [extracellular]
   Genes: SLC7A5 or ABCA1

1162. HMR_5921
   homoserine [cytosol] + lysine [extracellular] => homoserine [extracellular] + lysine [cytosol]
   Genes: SLC7A9 or SLC7A6

1163. (reversible)
   homoserine [extracellular] + tyrosine [cytosol] => homoserine [cytosol] + tyrosine [extracellular]
   Genes: SLC7A5

1164. HMR_5953
   homoserine [cytosol] + ornithine [extracellular] => homoserine [extracellular] + ornithine [cytosol]
   Genes: SLC7A9 or SLC7A6

1165. (reversible)
   homoserine [extracellular] + leucine [cytosol] => homoserine [cytosol] + leucine [extracellular]
   Genes: SLC7A5

1166. (reversible)
   glycine [extracellular] + homoserine [cytosol] => glycine [cytosol] + homoserine [extracellular]
   Genes: SLC7A5

1167. (reversible)
   homoserine [extracellular] + proline [cytosol] => homoserine [cytosol] + proline [extracellular]
   Genes: SLC7A5

1168. (reversible)
   alanine [extracellular] + homoserine [cytosol] => alanine [cytosol] + homoserine [extracellular]
   Genes: SLC7A5

1169. (reversible)
   homoserine [extracellular] + valine [cytosol] => homoserine [cytosol] + valine [extracellular]
   Genes: SLC7A5

1170. (reversible)
   glutamine [extracellular] + homoserine [cytosol] => glutamine [cytosol] + homoserine [extracellular]
   Genes: SLC7A5

1171. (reversible)
   homoserine [extracellular] + threonine [cytosol] => homoserine [cytosol] + threonine [extracellular]
   Genes: SLC7A5

1172. (reversible)
   cysteine [extracellular] + homoserine [cytosol] => cysteine [cytosol] + homoserine [extracellular]
   Genes: SLC7A5

1173. (reversible)
   homoserine [extracellular] + isoleucine [cytosol] => homoserine [cytosol] + isoleucine [extracellular]
   Genes: SLC7A5

1174. (reversible)
   asparagine [extracellular] + homoserine [cytosol] => asparagine [cytosol] + homoserine [extracellular]
   Genes: SLC7A5

1175. HMR_5902
   isoleucine [extracellular] + lysine [cytosol] + Na+ [extracellular] => isoleucine [cytosol] + lysine [extracellular] + Na+ [cytosol]
   Genes: SLC7A6

1176. HMR_5661
   isoleucine [cytosol] + methionine [extracellular] + Na+ [extracellular] => isoleucine [extracellular] + methionine [cytosol] + Na+ [cytosol]
   Genes: SLC7A6 or SLC7A5

1177. HMR_5904
   isoleucine [extracellular] + Na+ [extracellular] + ornithine [cytosol] => isoleucine [cytosol] + Na+ [cytosol] + ornithine [extracellular]
   Genes: SLC7A6

1178. HMR_5676
   isoleucine [cytosol] + Na+ [extracellular] + tryptophan [extracellular] => isoleucine [extracellular] + Na+ [cytosol] + tryptophan [cytosol]
   Genes: SLC7A6 or SLC7A5

1179. HMR_9594
   chloride [extracellular] + isoleucine [extracellular] + 2 Na+ [extracellular] => chloride [cytosol] + isoleucine [cytosol] + 2 Na+ [cytosol]
   Genes: SLC6A14 or SLC6A9

1180. HMR_5691
   isoleucine [cytosol] + Na+ [extracellular] + phenylalanine [extracellular] => isoleucine [extracellular] + Na+ [cytosol] + phenylalanine [cytosol]
   Genes: SLC7A6

1181. (reversible)
   isoleucine [extracellular] => isoleucine [cytosol]
   Genes: SLC7A2 or SLC7A5 or SLC36A1 or SLC7A1 or SLC43A1 or SLC7A7 or SLC43A2 or SLC3A2

1182. HMR_5706
   isoleucine [cytosol] + Na+ [extracellular] + tyrosine [extracellular] => isoleucine [extracellular] + Na+ [cytosol] + tyrosine [cytosol]
   Genes: SLC7A6

1183. (reversible)
   isoleucine [extracellular] + serine [cytosol] => isoleucine [cytosol] + serine [extracellular]
   Genes: SLC7A5

1184. HMR_5736
   isoleucine [cytosol] + leucine [extracellular] + Na+ [extracellular] => isoleucine [extracellular] + leucine [cytosol] + Na+ [cytosol]
   Genes: SLC7A6

1185. (reversible)
   isoleucine [extracellular] + methionine [cytosol] => isoleucine [cytosol] + methionine [extracellular]
   Genes: SLC7A5

1186. HMR_5751
   isoleucine [cytosol] + Na+ [extracellular] + proline [extracellular] => isoleucine [extracellular] + Na+ [cytosol] + proline [cytosol]
   Genes: SLC7A6

1187. (reversible)
   isoleucine [extracellular] + tryptophan [cytosol] => isoleucine [cytosol] + tryptophan [extracellular]
   Genes: SLC7A5 or ABCA1

1188. HMR_5781
   isoleucine [cytosol] + Na+ [extracellular] + valine [extracellular] => isoleucine [extracellular] + Na+ [cytosol] + valine [cytosol]
   Genes: SLC7A6

1189. (reversible)
   isoleucine [extracellular] + phenylalanine [cytosol] => isoleucine [cytosol] + phenylalanine [extracellular]
   Genes: SLC7A5 or ABCA1

1190. HMR_5796
   isoleucine [cytosol] + Na+ [extracellular] + threonine [extracellular] => isoleucine [extracellular] + Na+ [cytosol] + threonine [cytosol]
   Genes: SLC7A6

1191. (reversible)
   isoleucine [extracellular] + tyrosine [cytosol] => isoleucine [cytosol] + tyrosine [extracellular]
   Genes: SLC7A5

1192. HMR_5922
   isoleucine [cytosol] + lysine [extracellular] => isoleucine [extracellular] + lysine [cytosol]
   Genes: SLC7A9 or SLC7A6

1193. (reversible)
   isoleucine [extracellular] + leucine [cytosol] => isoleucine [cytosol] + leucine [extracellular]
   Genes: SLC7A5

1194. HMR_5954
   isoleucine [cytosol] + ornithine [extracellular] => isoleucine [extracellular] + ornithine [cytosol]
   Genes: SLC7A9 or SLC7A6

1195. (reversible)
   isoleucine [extracellular] + proline [cytosol] => isoleucine [cytosol] + proline [extracellular]
   Genes: SLC7A5

1196. (reversible)
   glycine [extracellular] + isoleucine [cytosol] => glycine [cytosol] + isoleucine [extracellular]
   Genes: SLC7A5

1197. (reversible)
   isoleucine [extracellular] + valine [cytosol] => isoleucine [cytosol] + valine [extracellular]
   Genes: SLC7A5

1198. (reversible)
   alanine [extracellular] + isoleucine [cytosol] => alanine [cytosol] + isoleucine [extracellular]
   Genes: SLC7A5

1199. (reversible)
   isoleucine [extracellular] + threonine [cytosol] => isoleucine [cytosol] + threonine [extracellular]
   Genes: SLC7A5

1200. (reversible)
   glutamine [extracellular] + isoleucine [cytosol] => glutamine [cytosol] + isoleucine [extracellular]
   Genes: SLC7A5

1201. (reversible)
   cysteine [extracellular] + isoleucine [cytosol] => cysteine [cytosol] + isoleucine [extracellular]
   Genes: SLC7A5

1202. (reversible)
   asparagine [extracellular] + isoleucine [cytosol] => asparagine [cytosol] + isoleucine [extracellular]
   Genes: SLC7A5

1203. HMR_5091
   threonine [extracellular] => threonine [cytosol]
   Genes: SLC7A2 or SLC7A5 or SLC36A1 or SLC7A1 or SLC43A1 or SLC7A7 or SLC43A2 or SLC3A2

1204. HMR_5530
   threonine [cytosol] + tryptophan [extracellular] => threonine [extracellular] + tryptophan [cytosol]
   Genes: SLC7A5 or ABCA1

1205. HMR_5326
   Na+ [extracellular] + threonine [extracellular] => Na+ [cytosol] + threonine [cytosol]
   Genes: SLC6A14 or SLC38A1 or SLC38A2

1206. HMR_5547
   threonine [cytosol] + tyrosine [extracellular] => threonine [extracellular] + tyrosine [cytosol]
   Genes: SLC7A5

1207. HMR_5509
   serine [cytosol] + threonine [extracellular] => serine [extracellular] + threonine [cytosol]
   Genes: SLC7A5

1208. HMR_5079
   serine [extracellular] => serine [cytosol]
   Genes: SLC7A2 or SLC7A5 or SLC36A1 or SLC7A1 or SLC43A1 or SLC7A7 or SLC43A2 or SLC3A2

1209. HMR_5501
   serine [cytosol] + tryptophan [extracellular] => serine [extracellular] + tryptophan [cytosol]
   Genes: SLC7A5

1210. HMR_5500
   methionine [cytosol] + serine [extracellular] => methionine [extracellular] + serine [cytosol]
   Genes: SLC7A5

1211. HMR_5650
   methionine [extracellular] + Na+ [extracellular] + serine [cytosol] => methionine [cytosol] + Na+ [cytosol] + serine [extracellular]
   Genes: SLC7A6 or SLC7A5

1212. HMR_5512
   methionine [cytosol] + tryptophan [extracellular] => methionine [extracellular] + tryptophan [cytosol]
   Genes: SLC7A5

1213. HMR_5651
   methionine [extracellular] + Na+ [extracellular] + tryptophan [cytosol] => methionine [cytosol] + Na+ [cytosol] + tryptophan [extracellular]
   Genes: SLC7A6 or SLC7A5

1214. HMR_5514
   methionine [cytosol] + tyrosine [extracellular] => methionine [extracellular] + tyrosine [cytosol]
   Genes: SLC7A5

1215. HMR_5652
   methionine [extracellular] + Na+ [extracellular] + phenylalanine [cytosol] => methionine [cytosol] + Na+ [cytosol] + phenylalanine [extracellular]
   Genes: SLC7A6 or SLC7A5

1216. HMR_5519
   methionine [cytosol] + valine [extracellular] => methionine [extracellular] + valine [cytosol]
   Genes: SLC7A5

1217. HMR_5653
   methionine [extracellular] + Na+ [extracellular] + tyrosine [cytosol] => methionine [cytosol] + Na+ [cytosol] + tyrosine [extracellular]
   Genes: SLC7A6 or SLC7A5

1218. HMR_5520
   methionine [cytosol] + threonine [extracellular] => methionine [extracellular] + threonine [cytosol]
   Genes: SLC7A5

1219. HMR_5655
   leucine [cytosol] + methionine [extracellular] + Na+ [extracellular] => leucine [extracellular] + methionine [cytosol] + Na+ [cytosol]
   Genes: SLC7A6 or SLC7A5

1220. HMR_5872
   leucine [extracellular] + lysine [cytosol] + Na+ [extracellular] => leucine [cytosol] + lysine [extracellular] + Na+ [cytosol]
   Genes: SLC7A6

1221. HMR_5670
   leucine [cytosol] + Na+ [extracellular] + tryptophan [extracellular] => leucine [extracellular] + Na+ [cytosol] + tryptophan [cytosol]
   Genes: SLC7A6 or SLC7A5

1222. HMR_5874
   leucine [extracellular] + Na+ [extracellular] + ornithine [cytosol] => leucine [cytosol] + Na+ [cytosol] + ornithine [extracellular]
   Genes: SLC7A6

1223. HMR_5685
   leucine [cytosol] + Na+ [extracellular] + phenylalanine [extracellular] => leucine [extracellular] + Na+ [cytosol] + phenylalanine [cytosol]
   Genes: SLC7A6

1224. HMR_9595
   chloride [extracellular] + leucine [extracellular] + 2 Na+ [extracellular] => chloride [cytosol] + leucine [cytosol] + 2 Na+ [cytosol]
   Genes: SLC6A14 or SLC6A9

1225. HMR_5700
   leucine [cytosol] + Na+ [extracellular] + tyrosine [extracellular] => leucine [extracellular] + Na+ [cytosol] + tyrosine [cytosol]
   Genes: SLC7A6

1226. (reversible)
   leucine [extracellular] => leucine [cytosol]
   Genes: SLC7A2 or SLC7A5 or SLC36A1 or SLC7A1 or SLC43A1 or SLC7A7 or SLC43A2 or SLC3A2

1227. HMR_5746
   leucine [cytosol] + Na+ [extracellular] + proline [extracellular] => leucine [extracellular] + Na+ [cytosol] + proline [cytosol]
   Genes: SLC7A6

1228. (reversible)
   leucine [extracellular] + serine [cytosol] => leucine [cytosol] + serine [extracellular]
   Genes: SLC7A5

1229. HMR_5776
   leucine [cytosol] + Na+ [extracellular] + valine [extracellular] => leucine [extracellular] + Na+ [cytosol] + valine [cytosol]
   Genes: SLC7A6

1230. (reversible)
   leucine [extracellular] + methionine [cytosol] => leucine [cytosol] + methionine [extracellular]
   Genes: SLC7A5 or SLC3A2

1231. HMR_5791
   leucine [cytosol] + Na+ [extracellular] + threonine [extracellular] => leucine [extracellular] + Na+ [cytosol] + threonine [cytosol]
   Genes: SLC7A6

1232. (reversible)
   leucine [extracellular] + tryptophan [cytosol] => leucine [cytosol] + tryptophan [extracellular]
   Genes: SLC7A5

1233. HMR_5948
   leucine [cytosol] + ornithine [extracellular] => leucine [extracellular] + ornithine [cytosol]
   Genes: SLC7A9 or SLC7A6

Subsystem: Transport, extracellular